One subsystem of Gut microbiome atlas model msp_0641, a genome-scale metabolic model of unclassified Ruminococcaceae (metagenomic species pangenome msp_0641): 13 reactions.
The model file names no subsystems; reactions are grouped by the subsystem or pathway that their identifiers have in BiGG, VMH, KEGG or MetaCyc, so a group may be only a fragment of its pathway.

1. UDPglucose 4-epimerase, EC 5.1.3.2
   UDP-glucose <=> UDP-galactose  (cytosol)

2. UDPglucose:alpha-D-galactose-1-phosphate uridylyltransferase, EC 2.7.7.12
   UDP-glucose + D-Galactose 1-phosphate <=> UDP-galactose + Glucose-1-phosphate  (cytosol)

3. Galactosylglycerol galactohydrolase, EC 3.2.1.22
   H2O + Galactosylglycerol => Glycerol + Galactose  (cytosol)

4. 1-alpha-D-Galactosyl-myo-inositol galactohydrolase, EC 3.2.1.22
   H2O + Galactinol => Galactose + L-Inositol  (cytosol)

5. Epimelibiose galactohydrolase, EC 3.2.1.22
   H2O + Epimelibiose => Galactose + D-Mannose  (cytosol)

6. Melibiitol galactohydrolase, EC 3.2.1.22
   H2O + Melibiitol => Galactose + Sorbitol  (cytosol)

7. ATP:D-tagatose-6-phosphate 1-phosphotransferase, EC 2.7.1.11, 2.7.1.144, 2.7.1.145, 2.7.1.56
   ATP + D-Tagatose 6-phosphate => ADP + D-Tagatose 1,6-biphosphate  (cytosol)

8. D-Tagatose 1,6-bisphosphate triosephosphate lyase, EC 4.1.2.40
   D-Tagatose 1,6-biphosphate <=> Glycerone-phosphate + Glyceraldehyde3-phosphate  (cytosol)

9. a-galactosidase (stachyose), EC 3.2.1.22
   H2O + Stachyose => Galactose + Melitose  (cytosol)

10. Raffinose galactohydrolase, EC 3.2.1.22
   H2O + Melitose => Sucrose + Galactose  (cytosol)

11. alpha-D-Glucoside glucohydrolase, EC 3.2.1.20, 3.2.1.26, 3.2.1.48
   H2O + Sucrose => D-Glucose + D-Fructose  (cytosol)

12. rxn03838, EC 3.2.1.22
   H2O + Manninotriose => Galactose + Melibiose  (cytosol)

13. alpha-D-Glucoside glucohydrolase, EC 3.2.1.20, 3.2.1.22
   H2O + Melibiose => D-Glucose + Galactose  (cytosol)

Subsystem: Galactose metabolism